Organism: Yeosuana aromativorans. Proteins placed by automatic annotation (unreviewed entries).

Sub-pathway: L-serine from 3-phospho-D-glycerate
Step 2 of 3: phosphoserine transaminase (EC 2.6.1.52). Genes: serC (GCM10007962_07120, A0A8J3FHR5)
  O-phospho-L-serine + 2-oxoglutarate = 3-phosphooxypyruvate + L-glutamate [RHEA:14329]
  4-(phosphooxy)-L-threonine + 2-oxoglutarate = (R)-3-hydroxy-2-oxo-4-phosphooxybutanoate + L-glutamate [RHEA:16573]
Step 3 of 3: phosphoserine phosphatase (EC 3.1.3.3). Genes: GCM10007962_23090 (A0A8J3FHD4)
  O-phospho-D-serine + H2O = D-serine + phosphate [RHEA:24873]
  O-phospho-L-serine + H2O = L-serine + phosphate [RHEA:21208]

Pathway: L-serine biosynthesis (amino-acid biosynthesis) in Yeosuana aromativorans.
